A KEGG organism pathway
Organism: Leishmania braziliensis (Eukaryotes > Protists > Euglenozoa > Kinetoplasts)
Genes are placed on KEGG's reference pathway by orthology. The organism may not use every step.

Reactions:
  (Glc)3 (GlcNAc)2 (Man)9 (PP-Dol)1 + Protein asparagine => Dolichyl diphosphate + (Glc)3 (GlcNAc)2 (Man)9 (Asn)1. Protein asparagine + G00008 <=> Dolichyl diphosphate + G00009 (R05976, EC 2.4.99.18). Catalysed by dolichyl-diphosphooligosaccharide---protein glycosyltransferase: LBRM_27_0430, LBRM_34_1050, LBRM_34_1060, LBRM_34_1070.
  UDP-N-acetyl-D-glucosamine + N-Acetyl-D-glucosaminyldiphosphodolichol <=> UDP + N,N'-Chitobiosyldiphosphodolichol (R05970, EC 2.4.1.141). Catalysed by beta-1,4-N-acetylglucosaminyltransferase: LBRM_30_0610.
  GDP-D-mannose + N,N'-Chitobiosyldiphosphodolichol <=> GDP + G00003 (R05972, EC 2.4.1.142). Catalysed by beta-1,4-mannosyltransferase: LBRM_18_0960.
  GDP-D-mannose + G00003 <=> GDP + G00004 (R05973, EC 2.4.1.132). Catalysed by alpha-1,3/alpha-1,6-mannosyltransferase: LBRM_20_1920.
  G00005 + GDP-D-mannose <=> G10526 + GDP (R06127, EC 2.4.1.131). Catalysed by alpha-1,2-mannosyltransferase: LBRM_34_5190.
  G10526 + GDP-D-mannose <=> G00006 + GDP (R06128, EC 2.4.1.131). Catalysed by alpha-1,2-mannosyltransferase: LBRM_34_5190.
  GDP-D-mannose + G00004 <=> GDP + G00005 (R06238, EC 2.4.1.257). Catalysed by alpha-1,3/alpha-1,6-mannosyltransferase: LBRM_20_1920.
  Dolichyl phosphate D-mannose + G00006 <=> Dolichyl phosphate + G10595 (R06258, EC 2.4.1.258). Catalysed by alpha-1,3-mannosyltransferase: LBRM_35_2270.

The pathway described above: Various types of N-glycan biosynthesis - Leishmania braziliensis
KEGG pathway lbz00513
Class: Metabolism > Glycan biosynthesis and metabolism
